purine nucleotides degradation I (plants)

Organism: Oryza nivara
Source: OnivaraCyc enzyme list, placed on PMN pathways by enzyme name (computationally predicted pathway/genome database)

Identifier: PWY-5044
Synonyms: purine nucleotide catabolism (aerobic)
Pathway class: Purine Nucleotide Degradation
Sub-pathways: superpathway of guanosine nucleotides degradation (plants); adenosine nucleotides degradation I
Linked pathways: urate -> urate conversion to allantoin I
Evidence in the reference record: curator inference

Summary (from the reference record of this pathway):
In most plants, purine nucleotides are completely degraded to CO2 and ammonia via the ureides (S)-(+)-allantoin and allantoate. This degradation proceeds via the intermediates xanthine and urate. The initial step of AMP degradation is the conversion of AMP to IMP, which is converted to xanthine in two alternative routes, via xanthosine or hypoxanthine. The initial step of GMP degradation is the conversion of GMP to guanosine, which is also degraded to xanthine in two ways, via guanine or xanthosine. Studies in tea leaves and cultured Catharanthus roseus cells showed that guanosine deaminase activity was much higher than that of guanine deaminase. It indicates the degradation pathway of GMP via xanthosine is likely to be the major route. Xanthine is then converted to urate by xanthine dehydrogenase [PMID 14726515]. The product of this pathway, urate, is converted to to (S)-(+)-allantoin as described in urate degradation to allantoin I. The plant pathway is very similar to that found in mammals. However, mammals do not have the enzyme guanosine deaminase (EC 3.5.4.15) [PMID 14725335] (see purine nucleotides degradation II (aerobic)).

Steps:
[guanosine nucleotides degradation II]
1. GMP + H2O => guanosine + phosphate (EC 3.1.3.5; RXN-7609)
   no enzyme is linked to this step in the database
2. guanosine + H2O => D-ribofuranose + guanine (EC 3.2.2.1; RXN0-366)
   no enzyme is linked to this step in the database
3. H+ + H2O + guanine => xanthine + ammonium (EC 3.5.4.3; GUANINE-DEAMINASE-RXN)
   enzyme: guanine deaminase, encoded by ONIVA03G41870, ONIVA07G07600
4. xanthine + NAD+ + H2O <=> urate + NADH + H+ (EC 1.17.1.4; RXN0-901)
   enzyme: xanthine:NAD+ oxidoreductase, encoded by ONIVA10G14210
[guanosine nucleotides degradation I]
5. H+ + H2O + guanosine => ammonium + xanthosine (EC 3.5.4.15; GUANOSINE-DEAMINASE-RXN)
   no enzyme is linked to this step in the database
   follows step 1
6. xanthosine + H2O => D-ribofuranose + xanthine (EC 3.2.2.1; RXN0-363)
   no enzyme is linked to this step in the database
[adenosine nucleotides degradation I]
7. H+ + AMP + H2O => IMP + ammonium (EC 3.5.4.17, 3.5.4.6; AMP-DEAMINASE-RXN)
   enzyme: AMP deaminase, encoded by ONIVA05G13330, ONIVA07G27090
8. IMP + H2O + NAD+ <=> XMP + NADH + H+ (EC 1.1.1.205; IMP-DEHYDROG-RXN)
   enzyme: inosine 5'-monophosphate dehydrogenase, encoded by ONIVA10G12680, ONIVA02G40140
9. XMP + H2O => xanthosine + phosphate (EC 3.1.3.5; XMPXAN-RXN)
   no enzyme is linked to this step in the database
10. IMP + H2O => inosine + phosphate (EC 3.1.3.99, 3.1.3.5; RXN-7607)
   no enzyme is linked to this step in the database
   follows step 7
11. inosine + H2O => D-ribofuranose + hypoxanthine (EC 3.2.2.2; INOSINE-NUCLEOSIDASE-RXN)
   enzyme: inosine nucleosidase, encoded by ONIVA05G16660, ONIVA05G16670, ONIVA03G23840
12. hypoxanthine + NAD+ + H2O => xanthine + NADH + H+ (EC 1.17.1.4; RXN-7682)
   no enzyme is linked to this step in the database

Genes (10): ONIVA03G41870, ONIVA07G07600, ONIVA10G14210, ONIVA05G13330, ONIVA07G27090, ONIVA10G12680, ONIVA02G40140, ONIVA05G16660, ONIVA05G16670, ONIVA03G23840
